16bestgem Dictyota dichotoma MALE: glycogen degradation II
Organism: Dictyota dichotoma
3 reactions and 13 genes.

1. hexokinase
   D-glucopyranose + ATP => D-glucopyranose 6-phosphate + ADP + H+  (cytosol)
   Genes: (D_dichotoma_M_contig360_12144_1) or (D_dichotoma_M_contig206_6610_1 and D_dichotoma_M_contig206_6609_1) or (D_dichotoma_M_contig2068_6639_1) or (D_dichotoma_M_contig510_15493_1) or (D_dichotoma_M_contig206_6610_1) or (D_dichotoma_M_contig1002_118_1) or (D_dichotoma_M_contig10_53_1)

2. phosphoglucomutase
   α-D-glucopyranose 1-phosphate <=> D-glucopyranose 6-phosphate  (cytosol)
   Genes: (D_dichotoma_M_contig2327_7888_1) or (D_dichotoma_M_contig819_19005_1) or (D_dichotoma_M_contig48_14871_1) or (D_dichotoma_M_contig338_11532_1) or (D_dichotoma_M_contig4034_13246_1)

3. RXN-19947
   an α-limit dextrin => a debranched α-limit dextrin  (cytosol)
   Genes: D_dichotoma_M_contig162_4336_1